# Riboflavin metabolism - Ochotona princeps (American pika)
KEGG pathway opi00740
Organism: Ochotona princeps (American pika) (Eukaryotes > Animals > Mammals > Lagomorpha)
Genes are placed on KEGG's reference pathway by orthology. The organism may not use every step.
Class: Metabolism > Metabolism of cofactors and vitamins

Reactions:
- Riboflavin => FMN. ATP + Riboflavin <=> ADP + FMN (R00549, EC 2.7.1.26). Catalysed by riboflavin kinase: RFK (101532225).
- FMN => FAD. ATP + FMN <=> Diphosphate + FAD (R00161, EC 2.7.7.2). Catalysed by FAD synthetase: FLAD1 (101529789).
- FMN => Riboflavin. FMN + H2O <=> Riboflavin + Orthophosphate (R00548, EC 3.1.3.2). Catalysed by tartrate-resistant acid phosphatase type 5: ACP5 (101525545); low molecular weight phosphotyrosine protein phosphatase: ACP1 (101528627); lysosomal acid phosphatase: ACP2 (101526071).
- Riboflavin => Reduced riboflavin. Reduced riboflavin + NADP+ <=> Riboflavin + NADPH + H+ (R05707, EC 1.5.1.30). Catalysed by biliverdin reductase / flavin reductase: BLVRB (101535891).
- FAD => FMN. FAD + H2O <=> AMP + FMN (R00160, EC 3.6.1.9). Catalysed by ectonucleotide pyrophosphatase/phosphodiesterase family member 1/3: 101522056, ENPP3 (101525435), ENPP1 (101525673).
- FAD => FADH2. FAD + NADPH + H+ <=> FADH2 + NADP+ (R09520, EC 1.5.1.30). Catalysed by biliverdin reductase / flavin reductase: BLVRB.
